Organism: Eragrostis curvula
Source: MapMan bin assignment (PLAZA 5.0)

Clade-A (9):
EJB05_41593, EJB05_48673, EJB05_51089, EJB05_19764, EJB05_47601, EJB05_01280, EJB05_09350, EJB05_39514, EJB05_19173

Clade-B (11):
EJB05_10085 EJB05_19125 EJB05_23272 EJB05_25405 EJB05_29535 EJB05_39513 EJB05_40227 EJB05_43547 EJB05_44980 EJB05_48313 EJB05_55506

MapMan bin: RNA biosynthesis > transcriptional regulation > AHL transcription factor superfamily
Identifier: 15.5.8
Parent bin: RNA biosynthesis > transcriptional regulation
Child terms with annotated genes: RNA biosynthesis > transcriptional regulation > AHL transcription factor superfamily > clade-A transcription factor (AHL) (9); RNA biosynthesis > transcriptional regulation > AHL transcription factor superfamily > clade-B transcription factor (AHL) (11)
